Valine, leucine and isoleucine degradation in Intestinimonas gabonensis
Subsystem of 1702285.3 (emmamglass/ProbioticsAndWomensHealth), a genome-scale metabolic model of Intestinimonas gabonensis. It holds 14 reactions and 11 genes.
The model file names no subsystems; reactions are grouped by the subsystem or pathway that their identifiers have in BiGG, VMH, KEGG or MetaCyc, so a group may be only a fragment of its pathway.
Gene identifiers with a prefix, such as dai:Desaci_1053, appear to be sequence matches in KEGG and can belong to other species.

1. Isovaleryl-Coa Dehydrogenase (rxn27956_c), EC 1.3.8.4, 1.3.99.10, 1.3.99.3
   Isovaleryl-CoA + FAD <=> Dimethylacryloyl-CoA + FADH2  (cytosol)
   Genes: dai:Desaci_1053 or capr:EQM14_09405

2. Enoyl-Coa Hydratase, 3-Hydroxyisovaleryl-Coa Forming (rxn35541_c), EC 4.2.1.17
   H2O + Dimethylacryloyl-CoA <=> 3-Hydroxyisovaleryl-CoA  (cytosol)
   Genes: azl:AZL_b02130 or hyn:F9K07_06590

3. (S)-3-Hydroxyisobutyryl-CoA hydro-lyase (rxn02949_c), EC 4.2.1.17
   Methacrylyl-CoA + H2O <=> (S)-3-Hydroxyisobutyryl-CoA  (cytosol)
   Genes: azl:AZL_b02130 or hyn:F9K07_06590

4. Unsaturated Acyl-Coa Hydratase (rxn37861_c), EC 4.2.1.17
   2-methyl-3-hydroxy-butyryl-CoA <=> Tiglyl-CoA + H2O  (cytosol)
   Genes: azl:AZL_b02130 or hyn:F9K07_06590

5. (S)-Methylmalonate semialdehyde:NAD+ oxidoreductase (rxn32720_c), EC 1.2.1.3
   3-Oxo-2-methylpropanoate + H2O + NAD <=> Methylmalonate + NADH + 2 H+  (cytosol)
   Genes: ibu:IB211_02280

6. Acetyl-Coa C-Acyltransferase (rxn33120_c), EC 2.3.1.16, 2.3.1.9
   2-Methylacetoacetyl-CoA + CoA <=> Acetyl-CoA + Propionyl-CoA  (cytosol)
   Genes: fpla:A4U99_00555 or ibu:IB211_02970c or ibu:IB211_02420c

7. Methylmalonyl-Coa Epimerase (rxn01996_c), EC 5.1.99.1
   L-methylmalonyl-CoA <=> D-methylmalonyl-CoA  (cytosol)
   Genes: fpla:A4U99_06865

8. Valine Transaminase (rxn38055_c), EC 2.6.1.42, 2.6.1.6
   2-Oxoglutarate + L-Valine <=> L-Glutamate + 3-Methyl-2-oxobutanoate  (cytosol)
   Genes: fpla:A4U99_00860

9. Isoleucine Transaminase (rxn38053_c), EC 2.6.1.42
   L-Isoleucine + 2-Oxoglutarate <=> L-Glutamate + 3MOP  (cytosol)
   Genes: fpla:A4U99_00860

10. BRANCHED-CHAINAMINOTRANSFERLEU-RXN (rxn38054_c), EC 2.6.1.42, 2.6.1.6, 2.6.1.67
   L-Leucine + 2-Oxoglutarate <=> 4MOP + L-Glutamate  (cytosol)
   Genes: fpla:A4U99_00860

11. 3-methyl-2-oxobutanoate dehydrogenase, 4-Methyl-2-oxopentanoate transforming (rxn35554_c), EC 1.2.4.4
   TPP + H+ + 4MOP <=> 3-Methyl-1-hydroxybutyl-TPP + CO2  (cytosol)
   Genes: sta:STHERM_c19760

12. 3-methyl-2-oxobutanoate dehydrogenase, 3-Methyl-2-oxopentanoate transforming (rxn35553_c), EC 1.2.4.4
   TPP + H+ + 3MOP <=> 2-Methyl-1-hydroxybutyl-TPP + CO2  (cytosol)
   Genes: sta:STHERM_c19760

13. 3-methyl-2-oxobutanoate dehydrogenase (rxn35549_c), EC 1.2.4.4
   TPP + H+ + 3-Methyl-2-oxobutanoate <=> CO2 + 2-Methyl-1-hydroxypropyl-TPP  (cytosol)
   Genes: sta:STHERM_c19760

14. 3-methyl-2-oxobutanoate dehydrogenase, 2-Methyl-1-hydroxypropyl-ThPP transforming (rxn35551_c), EC 1.2.4.4
   2-Methyl-1-hydroxypropyl-TPP + Lipoamide <=> TPP + S-(2-Methylpropionyl)-dihydrolipoamide  (cytosol)
   Genes: sta:STHERM_c19760

Genes: dai:Desaci_1053, capr:EQM14_09405, azl:AZL_b02130, hyn:F9K07_06590, ibu:IB211_02280, fpla:A4U99_00555, ibu:IB211_02970c, ibu:IB211_02420c, fpla:A4U99_06865, fpla:A4U99_00860, sta:STHERM_c19760